L-kynurenine degradation in Larkinella knui

Class: Amino-acid degradation. Proteins placed by automatic annotation (unreviewed entries).

Sub-pathway: L-alanine and anthranilate from L-kynurenine
Step 1 of 1: kynureninase (EC 3.7.1.3). Genes: kynU (EHT87_00775, A0A3P1CU71)
  L-kynurenine + H2O = anthranilate + L-alanine + H(+) [RHEA:16813]
  3-hydroxy-L-kynurenine + H2O = 3-hydroxyanthranilate + L-alanine + H(+) [RHEA:25143]
